# Chromatin organisation > DNA methylation > RNA-directed DNA methylation (RdDM) pathway > auxiliary factor (MORC)

Organism: Olea europaea
Source: MapMan bin assignment (PLAZA 5.0)

Genes assigned to this bin (6):
- Oeu044473.1
- Oeu011348.1
- Oeu005144.1
- Oeu049742.1
- Oeu023501.1
- Oeu016415.1

Identifier: 12.5.1.2
Parent bin: Chromatin organisation > DNA methylation > RNA-directed DNA methylation (RdDM) pathway
